Fatty acid biosynthesis in Probosciger aterrimus

Class: Lipid metabolism. Proteins placed by automatic annotation (unreviewed entries).

Member: [acyl-carrier-protein] S-malonyltransferase (EC 2.3.1.39). Genes: Mcat (PROATE_R13561, A0A7K5F7N1)
  holo-[ACP] + malonyl-CoA = malonyl-[ACP] + CoA [RHEA:41792]
Member: very-long-chain (3R)-3-hydroxyacyl-CoA dehydratase (EC 4.2.1.134). Genes: Hacd3 (PROATE_R08938, A0A7K5FGH3), Hacd1 (PROATE_R11334, A0A7K5FJS4), Hacd2 (PROATE_R09496, A0A7K5FQY2), Hacd4 (PROATE_R08288, A0A7K5FXV4)
  a very-long-chain (3R)-3-hydroxyacyl-CoA = a very-long-chain (2E)-enoyl-CoA + H2O [RHEA:45812]
  (3R)-hydroxyhexadecanoyl-CoA = (2E)-hexadecenoyl-CoA + H2O [RHEA:39159]
